A KEGG organism pathway
Organism: Typha angustifolia (narrow-leaf cattail) (Eukaryotes > Plants > Monocots > Cattail family)
Derived from the reference map by orthology, which does not show that the pathway is active here.
Only part of this genome's gene assignments is listed here.

Reaction sequence 1:
1) L-Proline => (S)-1-Pyrroline-5-carboxylate. L-Proline + Quinone <=> (S)-1-Pyrroline-5-carboxylate + Hydroquinone (R01253, EC 1.5.5.2). Catalysed by proline dehydrogenase: 140767846.
2) (S)-1-Pyrroline-5-carboxylate <=> L-Glutamate 5-semialdehyde. L-Glutamate 5-semialdehyde <=> (S)-1-Pyrroline-5-carboxylate + H2O (R03314). Non-enzymatic.
3) L-Glutamate 5-semialdehyde => L-Glutamate. L-Glutamate 5-semialdehyde + NADP+ + H2O <=> L-Glutamate + NADPH + H+ (R13148, EC 1.2.1.88). Catalysed by 1-pyrroline-5-carboxylate dehydrogenase: 140770164.

Further reactions:
L-Arginine => Agmatine. L-Arginine <=> Agmatine + CO2 (R00566, EC 4.1.1.19). Catalysed by arginine decarboxylase: 140767375.
S-Adenosyl-L-methionine => S-Adenosylmethioninamine. S-Adenosyl-L-methionine + H+ <=> S-Adenosylmethioninamine + CO2 (R00178, EC 4.1.1.50). Catalysed by S-adenosylmethionine decarboxylase: 140777907.
N4-Acetylaminobutanal => 4-Acetamidobutanoate. N4-Acetylaminobutanal + NAD+ + H2O <=> 4-Acetamidobutanoate + NADH + H+ (R05050, EC 1.2.1.3). Catalysed by aldehyde dehydrogenase family 7 member A1: 140760075.
L-Ornithine <=> L-Glutamate 5-semialdehyde. L-Ornithine + 2-Oxoglutarate <=> L-Glutamate 5-semialdehyde + L-Glutamate (R00667, EC 2.6.1.13). Catalysed by ornithine--oxo-acid transaminase: 140763699.
L-Arginine => L-Ornithine. L-Arginine + H2O <=> L-Ornithine + Urea (R00551, EC 3.5.3.1). Catalysed by arginase: 140763756.
Agmatine => N-Carbamoylputrescine. Agmatine + H2O <=> N-Carbamoylputrescine + Ammonia (R01416, EC 3.5.3.12). Catalysed by agmatine deiminase: 140773962.
N-Carbamoylputrescine => Putrescine. N-Carbamoylputrescine + H2O <=> Putrescine + CO2 + Ammonia (R01152, EC 3.5.1.53). Catalysed by N-carbamoylputrescine amidase: 140778667.
4-Aminobutyraldehyde => 4-Aminobutanoate. 4-Aminobutyraldehyde + NADP+ + H2O <=> 4-Aminobutanoate + NADPH + H+ (R01986, EC 1.2.1.3). Catalysed by aldehyde dehydrogenase family 7 member A1: 140760075.
4-Aminobutyraldehyde => 4-Aminobutanoate. 4-Aminobutyraldehyde + NAD+ + H2O <=> 4-Aminobutanoate + NADH + H+ (R02549, EC 1.2.1.3). Catalysed by aldehyde dehydrogenase family 7 member A1: 140760075.
Spermidine => 4-Aminobutyraldehyde. Spermidine + Oxygen + H2O <=> 1,3-Diaminopropane + 4-Aminobutyraldehyde + Hydrogen peroxide (R01914, EC 1.5.3.14). Catalysed by polyamine oxidase: 140777212.
Spermine => Spermidine. Spermine + Oxygen + H2O <=> Spermidine + 3-Aminopropanal + Hydrogen peroxide (R09076, EC 1.5.3.16). Catalysed by polyamine oxidase: 140777212.
L-Glutamate 5-semialdehyde => L-Glutamate. L-Glutamate 5-semialdehyde + NAD+ + H2O <=> L-Glutamate + NADH + H+ (R00245, EC 1.2.1.88). Catalysed by 1-pyrroline-5-carboxylate dehydrogenase: 140770164.
(S)-1-Pyrroline-5-carboxylate => L-Glutamate. (S)-1-Pyrroline-5-carboxylate + NAD+ + 2 H2O <=> L-Glutamate + NADH + H+ (R00707, EC 1.2.1.88). Catalysed by 1-pyrroline-5-carboxylate dehydrogenase: 140770164.
L-4-Hydroxyglutamate semialdehyde => L-erythro-4-Hydroxyglutamate. L-erythro-4-Hydroxyglutamate + NADH + H+ <=> L-4-Hydroxyglutamate semialdehyde + NAD+ + H2O (R05051, EC 1.2.1.88). Catalysed by 1-pyrroline-5-carboxylate dehydrogenase: 140770164.
L-erythro-4-Hydroxyglutamate => (4R)-4-Hydroxy-2-oxoglutarate. L-erythro-4-Hydroxyglutamate + 2-Oxoglutarate <=> (4R)-4-Hydroxy-2-oxoglutarate + L-Glutamate (R05052, EC 2.6.1.1). Catalysed by aspartate aminotransferase, mitochondrial: 140766106.
L-1-Pyrroline-3-hydroxy-5-carboxylate => L-erythro-4-Hydroxyglutamate. L-1-Pyrroline-3-hydroxy-5-carboxylate + NAD+ + 2 H2O <=> L-erythro-4-Hydroxyglutamate + NADH + H+ (R04444, EC 1.2.1.88). Catalysed by 1-pyrroline-5-carboxylate dehydrogenase: 140770164.
L-1-Pyrroline-3-hydroxy-5-carboxylate => L-erythro-4-Hydroxyglutamate. L-1-Pyrroline-3-hydroxy-5-carboxylate + NADP+ + 2 H2O <=> L-erythro-4-Hydroxyglutamate + NADPH + H+ (R04445, EC 1.2.1.88). Catalysed by 1-pyrroline-5-carboxylate dehydrogenase: 140770164.
Peptide => L-Proline. Peptide + H2O <=> L-Proline + Peptide (R00135, EC 3.4.11.5). Catalysed by proline iminopeptidase: 140769737.

Name of this pathway: Arginine and proline metabolism - Typha angustifolia (narrow-leaf cattail)
KEGG pathway tang00330
Class: Metabolism > Amino acid metabolism

Modules complete in this genome:
Proline degradation, proline => glutamate (M00970)
Proline metabolism (M00972)
